A KEGG organism pathway
Organism: Ruegeria sp. THAF33 (Prokaryotes > Bacteria > Alphaproteobacteria > Ruegeria)
The steps and any description are KEGG's general ones. This genome's genes are matched to them by orthology.

Reaction sequence 1
(1) D-Glyceraldehyde 3-phosphate + Pyruvate <=> 1-Deoxy-D-xylulose 5-phosphate. Pyruvate + D-Glyceraldehyde 3-phosphate <=> 1-Deoxy-D-xylulose 5-phosphate + CO2 (R05636, EC 2.2.1.7). Catalysed by 1-deoxy-D-xylulose-5-phosphate synthase: dxs2 (FIU92_16930), dxs1 (FIU92_10110).
(2) 1-Deoxy-D-xylulose 5-phosphate => 2-C-Methyl-D-erythritol 4-phosphate. 2-C-Methyl-D-erythritol 4-phosphate + NADP+ <=> 1-Deoxy-D-xylulose 5-phosphate + NADPH + H+ (R05688, EC 1.1.1.267). Catalysed by 1-deoxy-D-xylulose-5-phosphate reductoisomerase: dxr (FIU92_07285).
(3) 2-C-Methyl-D-erythritol 4-phosphate => 4-(Cytidine 5'-diphospho)-2-C-methyl-D-erythritol. 2-C-Methyl-D-erythritol 4-phosphate + CTP <=> 4-(Cytidine 5'-diphospho)-2-C-methyl-D-erythritol + Diphosphate (R05633, EC 2.7.7.60). Catalysed by 2-C-methyl-D-erythritol 4-phosphate cytidylyltransferase / 2-C-methyl-D-erythritol 2,4-cyclodiphosphate synthase: ispF (FIU92_08595).
(4) 4-(Cytidine 5'-diphospho)-2-C-methyl-D-erythritol => 2-Phospho-4-(cytidine 5'-diphospho)-2-C-methyl-D-erythritol. 4-(Cytidine 5'-diphospho)-2-C-methyl-D-erythritol + ATP <=> 2-Phospho-4-(cytidine 5'-diphospho)-2-C-methyl-D-erythritol + ADP (R05634, EC 2.7.1.148). Catalysed by 4-diphosphocytidyl-2-C-methyl-D-erythritol kinase: ispE (FIU92_01120).
(5) 2-Phospho-4-(cytidine 5'-diphospho)-2-C-methyl-D-erythritol => 2-C-Methyl-D-erythritol 2,4-cyclodiphosphate. 2-Phospho-4-(cytidine 5'-diphospho)-2-C-methyl-D-erythritol <=> 2-C-Methyl-D-erythritol 2,4-cyclodiphosphate + CMP (R05637, EC 4.6.1.12). Catalysed by 2-C-methyl-D-erythritol 4-phosphate cytidylyltransferase / 2-C-methyl-D-erythritol 2,4-cyclodiphosphate synthase: ispF.
(6) 2-C-Methyl-D-erythritol 2,4-cyclodiphosphate => 1-Hydroxy-2-methyl-2-butenyl 4-diphosphate. 2-C-Methyl-D-erythritol 2,4-cyclodiphosphate + 2 Reduced ferredoxin <=> 1-Hydroxy-2-methyl-2-butenyl 4-diphosphate + H2O + 2 Oxidized ferredoxin (R08689, EC 1.17.7.1). Catalysed by (E)-4-hydroxy-3-methylbut-2-enyl-diphosphate synthase: ispG (FIU92_09310). Alternatively: 1-Hydroxy-2-methyl-2-butenyl 4-diphosphate + H2O + Oxidized flavodoxin <=> 2-C-Methyl-D-erythritol 2,4-cyclodiphosphate + Reduced flavodoxin (R10859, EC 1.17.7.3). Catalysed by (E)-4-hydroxy-3-methylbut-2-enyl-diphosphate synthase: ispG.
(7) 1-Hydroxy-2-methyl-2-butenyl 4-diphosphate => Isopentenyl diphosphate. 1-Hydroxy-2-methyl-2-butenyl 4-diphosphate + 2 Reduced ferredoxin + 2 H+ <=> Isopentenyl diphosphate + 2 Oxidized ferredoxin + H2O (R05884, EC 1.17.7.4). Catalysed by 4-hydroxy-3-methylbut-2-en-1-yl diphosphate reductase: ispH (FIU92_02675).
(8) Isopentenyl diphosphate <=> Dimethylallyl diphosphate (R01123, EC 5.3.3.2). Catalysed by isopentenyl-diphosphate Delta-isomerase: idi1 (FIU92_10005), idi2 (FIU92_15555).

Reaction sequence 2
(1) Dimethylallyl diphosphate + Isopentenyl diphosphate => Geranyl diphosphate. Dimethylallyl diphosphate + Isopentenyl diphosphate <=> Diphosphate + Geranyl diphosphate (R01658, EC 2.5.1.1). Catalysed by farnesyl diphosphate synthase: FIU92_16925; geranylgeranyl diphosphate synthase, type II: FIU92_19785, FIU92_10170.
(2) Geranyl diphosphate + Isopentenyl diphosphate => trans,trans-Farnesyl diphosphate. Geranyl diphosphate + Isopentenyl diphosphate <=> Diphosphate + trans,trans-Farnesyl diphosphate (R02003, EC 2.5.1.10). Catalysed by farnesyl diphosphate synthase: FIU92_16925; geranylgeranyl diphosphate synthase, type II: FIU92_19785, FIU92_10170.
(3) trans,trans-Farnesyl diphosphate + Isopentenyl diphosphate => Geranylgeranyl diphosphate. trans,trans-Farnesyl diphosphate + Isopentenyl diphosphate <=> Diphosphate + Geranylgeranyl diphosphate (R02061, EC 2.5.1.29). Catalysed by geranylgeranyl diphosphate synthase, type II: FIU92_19785, FIU92_10170.

Further reactions
- Acetyl-CoA <=> Acetoacetyl-CoA. 2 Acetyl-CoA <=> CoA + Acetoacetyl-CoA (R00238, EC 2.3.1.9). Catalysed by acetyl-CoA C-acetyltransferase: fadA (FIU92_04565), bktB (FIU92_17455), thlA (FIU92_14500), phbA (FIU92_01165).
- trans-Anhydromevalonate 5-phosphate => Isopentenyl phosphate. trans-Anhydromevalonate 5-phosphate <=> Isopentenyl phosphate + CO2 (R12895, EC 4.1.1.126). Catalysed by flavin prenyltransferase: bsdB (FIU92_20145).
- 1-Hydroxy-2-methyl-2-butenyl 4-diphosphate => Dimethylallyl diphosphate. Dimethylallyl diphosphate + 2 Oxidized ferredoxin + H2O <=> 1-Hydroxy-2-methyl-2-butenyl 4-diphosphate + 2 Reduced ferredoxin + 2 H+ (R08210, EC 1.17.7.4). Catalysed by 4-hydroxy-3-methylbut-2-en-1-yl diphosphate reductase: ispH.
- trans,trans-Farnesyl diphosphate => di-trans,poly-cis-Undecaprenyl diphosphate. trans,trans-Farnesyl diphosphate + 8 Isopentenyl diphosphate <=> di-trans,poly-cis-Undecaprenyl diphosphate + 8 Diphosphate (R06447, EC 2.5.1.31). Catalysed by undecaprenyl diphosphate synthase: uppS (FIU92_07275).
- trans,trans-Farnesyl diphosphate => all-trans-Octaprenyl diphosphate. trans,trans-Farnesyl diphosphate + 5 Isopentenyl diphosphate <=> all-trans-Octaprenyl diphosphate + 5 Diphosphate (R09248, EC 2.5.1.90). Catalysed by octaprenyl-diphosphate synthase: ispB (FIU92_01125).
- Geranylgeranyl diphosphate => Phytyl diphosphate. Geranylgeranyl diphosphate + 3 H+ + 3 NADPH <=> Phytyl diphosphate + 3 NADP+ (R02063, EC 1.3.1.83). Catalysed by geranylgeranyl diphosphate/geranylgeranyl-bacteriochlorophyllide a reductase: FIU92_10010.

The pathway described above: Terpenoid backbone biosynthesis - Ruegeria sp. THAF33
KEGG pathway rut00900
Class: Metabolism > Metabolism of terpenoids and polyketides

Modules complete in this genome
- C10-C20 isoprenoid biosynthesis, bacteria (M00364)
- C5 isoprenoid biosynthesis, non-mevalonate pathway (M00096)
